# Lysine biosynthesis - Methyloceanibacter caenitepidi
KEGG pathway mcg00300
Organism: Methyloceanibacter caenitepidi (Prokaryotes > Bacteria > Alphaproteobacteria > Methyloceanibacter)
The steps and any description are KEGG's general ones. This genome's genes are matched to them by orthology.
Only part of this genome's gene assignments is listed here.
Class: Metabolism > Amino acid metabolism

Lysine biosynthesis, succinyl-DAP pathway, aspartate => lysine (module M00016, complete in this genome):
Step 1: L-Aspartate => 4-Phospho-L-aspartate. ATP + L-Aspartate <=> ADP + 4-Phospho-L-aspartate (R00480, EC 2.7.2.4). Catalysed by aspartate kinase: GL4_3273.
Step 2: 4-Phospho-L-aspartate => L-Aspartate 4-semialdehyde. L-Aspartate 4-semialdehyde + Orthophosphate + NADP+ <=> 4-Phospho-L-aspartate + NADPH + H+ (R02291, EC 1.2.1.11). Catalysed by aspartate-semialdehyde dehydrogenase: GL4_0087.
Step 3: L-Aspartate 4-semialdehyde => (2S,4S)-4-Hydroxy-2,3,4,5-tetrahydrodipicolinate. L-Aspartate 4-semialdehyde + Pyruvate <=> (2S,4S)-4-Hydroxy-2,3,4,5-tetrahydrodipicolinate + H2O (R10147, EC 4.3.3.7). Catalysed by 4-hydroxy-tetrahydrodipicolinate synthase: GL4_1940.
Step 4: (2S,4S)-4-Hydroxy-2,3,4,5-tetrahydrodipicolinate => 2,3,4,5-Tetrahydrodipicolinate. 2,3,4,5-Tetrahydrodipicolinate + NAD+ + H2O <=> (2S,4S)-4-Hydroxy-2,3,4,5-tetrahydrodipicolinate + NADH + H+ (R04198, EC 1.17.1.8). Catalysed by 4-hydroxy-tetrahydrodipicolinate reductase: GL4_0291. Alternatively: 2,3,4,5-Tetrahydrodipicolinate + NADP+ + H2O <=> (2S,4S)-4-Hydroxy-2,3,4,5-tetrahydrodipicolinate + NADPH + H+ (R04199, EC 1.17.1.8). Catalysed by 4-hydroxy-tetrahydrodipicolinate reductase: GL4_0291.
Step 5: 2,3,4,5-Tetrahydrodipicolinate => N-Succinyl-2-L-amino-6-oxoheptanedioate. Succinyl-CoA + 2,3,4,5-Tetrahydrodipicolinate + H2O <=> CoA + N-Succinyl-2-L-amino-6-oxoheptanedioate (R04365, EC 2.3.1.117). Catalysed by 2,3,4,5-tetrahydropyridine-2,6-dicarboxylate N-succinyltransferase: GL4_0776.
Step 6: N-Succinyl-2-L-amino-6-oxoheptanedioate <=> N-Succinyl-LL-2,6-diaminoheptanedioate. N-Succinyl-LL-2,6-diaminoheptanedioate + 2-Oxoglutarate <=> N-Succinyl-2-L-amino-6-oxoheptanedioate + L-Glutamate (R04475, EC 2.6.1.17). Catalysed by acetylornithine/N-succinyldiaminopimelate aminotransferase: GL4_0836.
Step 7: N-Succinyl-LL-2,6-diaminoheptanedioate => LL-2,6-Diaminoheptanedioate. N-Succinyl-LL-2,6-diaminoheptanedioate + H2O <=> Succinate + LL-2,6-Diaminoheptanedioate (R02734, EC 3.5.1.18). Catalysed by succinyl-diaminopimelate desuccinylase: GL4_0774.
Step 8: LL-2,6-Diaminoheptanedioate <=> meso-2,6-Diaminoheptanedioate (R02735, EC 5.1.1.7). Catalysed by diaminopimelate epimerase: GL4_0065.
Step 9: meso-2,6-Diaminoheptanedioate => L-Lysine. meso-2,6-Diaminoheptanedioate <=> L-Lysine + CO2 (R00451, EC 4.1.1.20). Catalysed by diaminopimelate decarboxylase: GL4_0003.

Further reactions:
* meso-2,6-Diaminoheptanedioate => UDP-N-acetylmuramoyl-L-alanyl-gamma-D-glutamyl-meso-2,6-diaminopimelate. ATP + UDP-N-acetylmuramoyl-L-alanyl-D-glutamate + meso-2,6-Diaminoheptanedioate <=> ADP + Orthophosphate + UDP-N-acetylmuramoyl-L-alanyl-gamma-D-glutamyl-meso-2,6-diaminopimelate (R02788, EC 6.3.2.13). Catalysed by UDP-N-acetylmuramoyl-L-alanyl-D-glutamate--2,6-diaminopimelate ligase: GL4_1572.
* UDP-N-acetylmuramoyl-L-alanyl-gamma-D-glutamyl-meso-2,6-diaminopimelate => UDP-N-acetylmuramoyl-L-alanyl-D-glutamyl-6-carboxy-L-lysyl-D-alanyl-D-alanine. ATP + UDP-N-acetylmuramoyl-L-alanyl-gamma-D-glutamyl-meso-2,6-diaminopimelate + D-Alanyl-D-alanine <=> ADP + Orthophosphate + UDP-N-acetylmuramoyl-L-alanyl-D-glutamyl-6-carboxy-L-lysyl-D-alanyl-D-alanine (R04617, EC 6.3.2.10). Catalysed by UDP-N-acetylmuramoyl-tripeptide--D-alanyl-D-alanine ligase: GL4_1573.
* L-Homoserine <=> L-Aspartate 4-semialdehyde. L-Homoserine + NAD+ <=> L-Aspartate 4-semialdehyde + NADH + H+ (R01773, EC 1.1.1.3). Catalysed by homoserine dehydrogenase: GL4_2014.
* L-Homoserine <=> L-Aspartate 4-semialdehyde. L-Homoserine + NADP+ <=> L-Aspartate 4-semialdehyde + NADPH + H+ (R01775, EC 1.1.1.3). Catalysed by homoserine dehydrogenase: GL4_2014.

Modules complete in this genome:
* Lysine biosynthesis, succinyl-DAP pathway, aspartate => lysine (M00016)
